Organism: Dioscorea dumetorum
Source: MapMan bin assignment (PLAZA 5.0)

Genes assigned to this bin (3):
- DDU469G0010
- DDU879G0024
- DDU739G0459

MapMan bin: RNA biosynthesis > transcriptional regulation > AP2/ERF  transcription factor superfamily > transcription factor (APD1)
Identifier: 15.5.7.4
Parent bin: RNA biosynthesis > transcriptional regulation > AP2/ERF  transcription factor superfamily
